Pentose phosphate pathway in Aphis craccivora

Class: Carbohydrate degradation. Proteins placed by automatic annotation (unreviewed entries).

Sub-pathway: D-ribose 5-phosphate from D-ribulose 5-phosphate (non-oxidative stage)
Step 1 of 1: ribose-5-phosphate isomerase (EC 5.3.1.6). Genes: FWK35_00012818 (A0A6G0ZJP8)
  aldehydo-D-ribose 5-phosphate = D-ribulose 5-phosphate [RHEA:14657]

Sub-pathway: D-glyceraldehyde 3-phosphate and beta-D-fructose 6-phosphate from D-ribose 5-phosphate and D-xylulose 5-phosphate (non-oxidative stage)
Step 2 of 3: transaldolase (EC 2.2.1.2). Genes: FWK35_00001358 (A0A6G0ZQY6)
  D-sedoheptulose 7-phosphate + D-glyceraldehyde 3-phosphate = D-erythrose 4-phosphate + beta-D-fructose 6-phosphate [RHEA:17053]

Sub-pathway: D-ribulose 5-phosphate from D-glucose 6-phosphate (oxidative stage)
Step 1 of 3: glucose-6-phosphate dehydrogenase (NADP(+)) (EC 1.1.1.49); glucose-6-phosphate dehydrogenase [NAD(P)(+)] (EC 1.1.1.363). Genes: FWK35_00022513 (A0A6G0Y130), FWK35_00019762 (A0A6G0Z867)
  D-glucose 6-phosphate + NADP(+) = 6-phospho-D-glucono-1,5-lactone + NADPH + H(+) [RHEA:15841]
Step 3 of 3: phosphogluconate dehydrogenase (NADP(+)-dependent, decarboxylating) (EC 1.1.1.44). Genes: FWK35_00016598 (A0A6G0YBF7), FWK35_00004088 (A0A6G0ZP88)
  6-phospho-D-gluconate + NADP(+) = D-ribulose 5-phosphate + CO2 + NADPH [RHEA:10116]

Not placed at a step:
Member: transketolase (EC 2.2.1.1). Genes: FWK35_00030242 (A0A6G0XZE9)
  D-sedoheptulose 7-phosphate + D-glyceraldehyde 3-phosphate = aldehydo-D-ribose 5-phosphate + D-xylulose 5-phosphate [RHEA:10508]
Other members. Genes: FWK35_00033947 (A0A6G0VKI4)
